# Vang11g01930 targets

Organism: Vigna angularis
Source: PlantRegMap
Method: promoter motif matches that lie in conserved elements or pass the FunTFBS conservation filter

Targets with a functional binding site (FunTFBS) (2):
Vang01g12190 Vang01g19360

Targets with a motif in a conserved element (25):
Vang0306s00070, Vang01g02100, Vang07g02250, Vang10g02850, Vang10g01310, Vang03g12780, Vang04g10020, Vang0033ss00750, Vang03g00630, Vang0033ss00390, Vang05g09250, Vang1097s00020, Vang0071ss00590, Vang0155s00270, Vang11g10690, Vang06g02240, Vang0071ss00420, Vang0198s00050, Vang09g01940, Vang0835s00010, Vang0013ss00030, Vang0002ss00260, Vang0543s00060, Vang01g16760, Vang06g25600
